UMP biosynthesis via de novo pathway in Streptomyces nigrescens

Class: Pyrimidine metabolism. Proteins placed by automatic annotation (unreviewed entries).

Sub-pathway: (S)-dihydroorotate from bicarbonate
Step 1 of 3: carbamoyl-phosphate synthase (glutamine-hydrolyzing) (EC 6.3.5.5); glutaminase (EC 3.5.1.2). Genes: carA (Sliba_60090, A0A640TTP2)
  hydrogencarbonate + L-glutamine + 2 ATP + H2O = carbamoyl phosphate + L-glutamate + 2 ADP + phosphate + 2 H(+) [RHEA:18633]
  L-glutamine + H2O = L-glutamate + NH4(+) [RHEA:15889]
Step 3 of 3: dihydroorotase (EC 3.5.2.3). Genes: pyrC (Sliba_60110, A0A640TPW7)
  (S)-dihydroorotate + H2O = N-carbamoyl-L-aspartate + H(+) [RHEA:24296]

Sub-pathway: orotate from (S)-dihydroorotate (quinone route)
Step 1 of 1: dihydroorotate dehydrogenase (quinone) (EC 1.3.5.2). Genes: pyrD (Sliba_60070, A0A640TQN9)
  (S)-dihydroorotate + a quinone = orotate + a quinol [RHEA:30187]

Sub-pathway: UMP from orotate
Step 2 of 2: orotidine-5'-phosphate decarboxylase (EC 4.1.1.23). Genes: pyrF (Sliba_60060, A0A640TNL7)
  orotidine 5'-phosphate + H(+) = UMP + CO2 [RHEA:11596]
